A KEGG organism pathway
Organism: Echinicola vietnamensis (Prokaryotes > Bacteria > Bacteroidota > Echinicola)
Derived from the reference map by orthology, which does not show that the pathway is active here.

Interactions and regulation (reference wiring, genes placed by orthology)
* Echvi_0778 [nagZ]/Echvi_2038 [nagZ] indirectly inhibits Echvi_2004 [blaI]/Echvi_2936 [blaI]/Echvi_3289 [blaI].
* Echvi_2632 [bla2] inhibits beta-Lactam antibiotics.
* beta-Lactam antibiotics inhibits Echvi_0618 [mrcA], Echvi_1465 [mrdA], Echvi_0315 [ftsI] and the complex of Echvi_0541 [acrB] group (Echvi_0541 [acrB], Echvi_0681 [acrB], Echvi_1392 [acrB], Echvi_1551 [acrB], Echvi_1713 [acrB], Echvi_2472 [acrB], Echvi_2781 [acrB], Echvi_3740 [acrB]) + Echvi_0542 [acrA] group (Echvi_0542 [acrA], Echvi_0680 [acrA], Echvi_1391 [acrA], Echvi_1550 [acrA], Echvi_1712 [acrA], Echvi_2473 [acrA], Echvi_2782 [acrA], Echvi_3741 [acrA]) + Echvi_0682 [tolC] group (Echvi_0682 [tolC], Echvi_1393 [tolC], Echvi_1549 [tolC], Echvi_2834 [tolC], Echvi_3742 [tolC], Echvi_4426 [tolC], Echvi_4615 [tolC], Echvi_0540 [oprM], Echvi_2471 [oprM], Echvi_2780 [oprM], Echvi_2902 [oprM]).
* beta-Lactam antibiotics activates Echvi_2003 [blaR1]/Echvi_2935 [blaR1]/Echvi_3288 [blaR1].
* Echvi_2003 [blaR1]/Echvi_2935 [blaR1]/Echvi_3288 [blaR1] inhibits Echvi_2004 [blaI]/Echvi_2936 [blaI]/Echvi_3289 [blaI].

Genes
* Echvi_0778: beta-glucosidase-like glycosyl hydrolase [K01207; EC 3.2.1.52]
* Echvi_2038: beta-glucosidase-like glycosyl hydrolase [K01207; EC 3.2.1.52]
* Echvi_2003: antirepressor regulating drug resistance protein [K02172]
* Echvi_2935: antirepressor regulating drug resistance protein [K02172]
* Echvi_3288: TonB family protein [K02172]
* Echvi_2004: putative transcriptional regulator [K02171]
* Echvi_2936: putative transcriptional regulator [K02171]
* Echvi_3289: putative transcriptional regulator [K02171]
* Echvi_0542: RND family efflux transporter, MFP subunit [K03585]
* Echvi_0680: RND family efflux transporter, MFP subunit [K03585]
* Echvi_1391: RND family efflux transporter, MFP subunit [K03585]
* Echvi_1550: RND family efflux transporter, MFP subunit [K03585]
* Echvi_1712: RND family efflux transporter, MFP subunit [K03585]
* Echvi_2473: RND family efflux transporter, MFP subunit [K03585]
* Echvi_2782: RND family efflux transporter, MFP subunit [K03585]
* Echvi_3741: RND family efflux transporter, MFP subunit [K03585]
* Echvi_0541: hydrophobe/amphiphile efflux-1 (HAE1) family transporter [K18138]
* Echvi_0681: cation/multidrug efflux pump [K18138]
* Echvi_1392: cation/multidrug efflux pump [K18138]
* Echvi_1551: cation/multidrug efflux pump [K18138]
* Echvi_1713: cation/multidrug efflux pump [K18138]
* Echvi_2472: hydrophobe/amphiphile efflux-1 (HAE1) family transporter [K18138]
* Echvi_2781: hydrophobe/amphiphile efflux-1 (HAE1) family transporter [K18138]
* Echvi_3740: hydrophobe/amphiphile efflux-1 (HAE1) family transporter [K18138]
* Echvi_0540: efflux transporter, outer membrane factor lipoprotein, NodT family [K18139]
* Echvi_2471: efflux transporter, outer membrane factor lipoprotein, NodT family [K18139]
* Echvi_2780: efflux transporter, outer membrane factor lipoprotein, NodT family [K18139]
* Echvi_2902: efflux transporter, outer membrane factor lipoprotein, NodT family [K18139]
* Echvi_0682: outer membrane protein [K12340]
* Echvi_1393: outer membrane protein [K12340]
* Echvi_1549: outer membrane protein [K12340]
* Echvi_2834: outer membrane protein [K12340]
* Echvi_3742: outer membrane protein [K12340]
* Echvi_4426: outer membrane protein [K12340]
* Echvi_4615: outer membrane protein [K12340]
* Echvi_0618: membrane carboxypeptidase/penicillin-binding protein [K05366; EC 2.4.99.28, 3.4.16.4]
* Echvi_1465: penicillin-binding protein 2 [K05515; EC 3.4.16.4]
* Echvi_0315: cell division protein FtsI/penicillin-binding protein 2 [K03587; EC 3.4.16.4]
* Echvi_2632: Zn-dependent hydrolase, glyoxylase [K17837; EC 3.5.2.6]

This pathway is beta-Lactam resistance - Echinicola vietnamensis.
KEGG pathway evi01501
Class: Human Diseases > Drug resistance: antimicrobial

The beta-lactam antibiotics are the most widely used group of antibiotics, which exert their effect by interfering with the structural crosslinking of peptidoglycans in bacterial cell walls. Over the past decades, a rapid increase in the number of beta-lactam-resistant clinical isolates is observed. Bacterial resistance to beta-lactam antibiotics can be achieved by any of the following strategies: producing inactivating enzymes called beta-lactamases, altering the beta-lactam targets of penicillin-binding proteins (PBPs), reducing transport of beta-lactams into the periplasmic space via changes in porins, and using the mechanisms for exclusion of beta-lactams by way of efflux pumps. Resistance may result from intrinsic properties of organisms, through gene mutations, and through plasmid- and transposon-specified genes.
